UDP-alpha-D-xylose biosynthesis in Phenylobacterium hankyongense

Class: Nucleotide-sugar biosynthesis. Proteins placed by automatic annotation (unreviewed entries).

Other members. Genes: DJ021_11410 (A0A328AZ35)
